Organism: Malus domestica
Source: MdomesticaCyc enzyme list, placed on PMN pathways by enzyme name (computationally predicted pathway/genome database)

Reaction steps:
1. a 7,8-dihydrofolate + NADPH + H+ => a tetrahydrofolate + NADP+ (EC 1.5.1.3)
   enzyme: dihydrofolate reductase, encoded by MD05G1063200, MD08G1191700, MD10G1070700, MD12G1099800, MD15G1380500
   follows step 3
2. L-serine + a tetrahydrofolate <=> glycine + a 5,10-methylenetetrahydrofolate + H2O (EC 2.1.2.1)
   enzyme: 5,10-methylenetetrahydrofolate:glycine hydroxymethyltransferase, encoded by MD04G1132900, MD05G1230200, MD08G1173400, MD08G1173500, MD08G1206800, MD09G1269200, MD09G1269900, MD10G1009100, MD12G1145600, MD15G1307200, MD15G1360000, MD15G1390500, MD17G1267800, MD01G1044100
3. a 5,10-methylenetetrahydrofolate + dUMP => dTMP + a 7,8-dihydrofolate (EC 2.1.1.45)
   enzyme: thymidylate synthase, encoded by MD05G1063200, MD10G1070700

Genes (19): MD05G1063200, MD08G1191700, MD10G1070700, MD12G1099800, MD15G1380500, MD04G1132900, MD05G1230200, MD08G1173400, MD08G1173500, MD08G1206800, MD09G1269200, MD09G1269900, MD10G1009100, MD12G1145600, MD15G1307200, MD15G1360000, MD15G1390500, MD17G1267800, MD01G1044100

This is the pathway dTMP de novo biosynthesis (mitochondrial)

Identifier: PWY66-385
Pathway class: Nucleoside and Nucleotide Biosynthesis
Evidence in the reference record: computational
